S-adenosylmethioninamine biosynthesis in Anhinga anhinga

Class: Amine and polyamine biosynthesis. Proteins placed by automatic annotation (unreviewed entries).

Sub-pathway: S-adenosylmethioninamine from S-adenosyl-L-methionine
Step 1 of 1: adenosylmethionine decarboxylase (EC 4.1.1.50). Genes: Amd1 (ANHANH_R14126, A0A851Q5F5)
  S-adenosyl-L-methionine + H(+) = S-adenosyl 3-(methylsulfanyl)propylamine + CO2 [RHEA:15981]
